EMBL GEMs Marinactinospora thermotolerans DSM 45154: Methylglyoxal Metabolism
Organism: Marinactinospora thermotolerans DSM 45154
5 reactions and 7 genes.
The model file names no subsystems; reactions are grouped by the subsystem or pathway that their identifiers have in BiGG, VMH, KEGG or MetaCyc, so a group may be only a fragment of its pathway.

1. Hydroxyacylglutathione hydrolase, EC 3.1.2.6
   H2O + (R)-S-Lactoylglutathione => Reduced glutathione + H+ + D-Lactate  (cytosol)
   Genes: WP_078761731.1

2. Methylglyoxal synthase, EC 4.2.3.3
   Dihydroxyacetone phosphate => Methylglyoxal + Phosphate  (cytosol)
   Genes: WP_078760980.1 (can also be spontaneous)

3. Aldose reductase (methylglyoxal), EC 1.1.1.-
   H+ + Methylglyoxal + Nicotinamide adenine dinucleotide phosphate - reduced => Acetol + Nicotinamide adenine dinucleotide phosphate  (cytosol)
   Genes: WP_078759763.1 or WP_078760428.1 or WP_078760869.1 or WP_078762185.1

4. D-Lactaldehyde:NAD+ 1-oxidoreductase, EC 1.1.1.79
   H+ + Methylglyoxal + Nicotinamide adenine dinucleotide - reduced => D-Lactaldehyde + Nicotinamide adenine dinucleotide  (cytosol)
   Genes: WP_078761854.1

5. Lacaldehyde reductase (R-propane-1,2-diol forming), EC 1.1.1.77
   H+ + D-Lactaldehyde + Nicotinamide adenine dinucleotide - reduced <=> (R)-Propane-1,2-diol + Nicotinamide adenine dinucleotide  (cytosol)